# Sulfur metabolism - Yarrowia lipolytica
KEGG pathway yli00920
Organism: Yarrowia lipolytica (Eukaryotes > Fungi > Ascomycetes > Dipodascomycetes)
The steps and any description are KEGG's general ones. This genome's genes are matched to them by orthology.
Class: Metabolism > Energy metabolism

Assimilatory sulfate reduction, sulfate => H2S (module M00176, complete in this genome)
1. Sulfate <=> Adenylyl sulfate. ATP + Sulfate <=> Diphosphate + Adenylyl sulfate (R00529, EC 2.7.7.4). Catalysed by sulfate adenylyltransferase: YALI0B08184g.
2. Adenylyl sulfate => 3'-Phosphoadenylyl sulfate. ATP + Adenylyl sulfate <=> ADP + 3'-Phosphoadenylyl sulfate (R00509, EC 2.7.1.25). Catalysed by adenylylsulfate kinase: YALI0E00418g.
3. 3'-Phosphoadenylyl sulfate => Sulfite. Thioredoxin + 3'-Phosphoadenylyl sulfate <=> Thioredoxin disulfide + Sulfite + Adenosine 3',5'-bisphosphate (R02021, EC 1.8.4.8). Catalysed by phosphoadenosine phosphosulfate reductase: YALI0B08140g.
4. Sulfite <=> Hydrogen sulfide. Hydrogen sulfide + 3 NADP+ + 3 H2O <=> Sulfite + 3 NADPH + 3 H+ (R00858, EC 1.8.1.2). Catalysed by sulfite reductase (NADPH) flavoprotein alpha-component: YALI0E16368g; sulfite reductase (NADPH) hemoprotein beta-component: YALI0D11176g.

Further reactions
* O-Acetyl-L-serine + Hydrogen sulfide => L-Cysteine. O-Acetyl-L-serine + Hydrogen sulfide <=> L-Cysteine + Acetate (R00897, EC 2.5.1.47). Catalysed by cysteine synthase: YALI0E08536g, YALI0F14047g; O-acetylhomoserine/O-acetylserine sulfhydrylase: YALI0D25168g.
* Sulfate <=> Adenylyl sulfate. ADP + Sulfate <=> Orthophosphate + Adenylyl sulfate (R00530, EC 2.7.7.5). Catalysed by sulfate adenylyltransferase (ADP) / ATP adenylyltransferase: YALI0F30349g.
* 3'-Phosphoadenylyl sulfate => Adenylyl sulfate. 3'-Phosphoadenylyl sulfate + H2O <=> Adenylyl sulfate + Orthophosphate (R00508, EC 3.1.3.7). Catalysed by 3'(2'), 5'-bisphosphate nucleotidase: YALI0F27665g.
* O-Succinyl-L-homoserine + Hydrogen sulfide => Succinate + L-Homocysteine. O-Succinyl-L-homoserine + Hydrogen sulfide <=> L-Homocysteine + Succinate (R01288, EC 2.5.1.48). Catalysed by cystathionine gamma-synthase: YALI0D17402g.
* Thiosulfate => Sulfite. Thiosulfate + Cyanide ion <=> Sulfite + Thiocyanate (R01931, EC 2.8.1.1). Catalysed by thiosulfate/3-mercaptopyruvate sulfurtransferase: YALI0F23551g.
* L-Homoserine => O-Succinyl-L-homoserine. Succinyl-CoA + L-Homoserine <=> CoA + O-Succinyl-L-homoserine (R01777, EC 2.3.1.46). Catalysed by homoserine O-acetyltransferase/O-succinyltransferase: YALI0E00836g.

Compounds on the reference map, across all species
Acetate; 3'-Phosphoadenylyl sulfate; Adenosine 3',5'-bisphosphate; Sulfate; L-Serine; Sulfur; Sulfite; L-Cysteine; L-Homocysteine; Adenylyl sulfate; L-Homoserine; Hydrogen sulfide; Thiosulfate; Cystathionine; O-Acetyl-L-serine; O-Acetyl-L-homoserine; O-Succinyl-L-homoserine; Trithionate

Modules complete in this genome
* Assimilatory sulfate reduction, sulfate => H2S (M00176)
